MapMan bin: Protein translocation
Species: Zea mays
Database: MapMan bin assignment (PLAZA 5.0)
Identifier: 23
Child terms with annotated genes: Protein translocation > chloroplast (50); Protein translocation > mitochondrion (45); Protein translocation > endoplasmic reticulum (39); Protein translocation > peroxisome (28); Protein translocation > nucleus (99); Protein translocation > plasmodesmata intercellular trafficking (4)

Protein translocation > chloroplast (50):
LOC541789, LOC100279882, LOC103646347, LOC100274153, LOC100216723, LOC100277526, LOC542502, LOC100381654, LOC100285911, LOC542347, LOC100273973, LOC732790, LOC103625721, LOC100285408, LOC542753, LOC100285102, LOC100272888, LOC100502367, LOC100281578, LOC541822, LOC103644295, LOC100193743, LOC100272545, LOC100272509, LOC100216602,
LOC100281300, LOC100273390, LOC103635889, LOC103643094, LOC100283576, LOC103649669, LOC542012, LOC103654352, Zm00001eb397790, LOC100382079, LOC103637626, LOC100273053, LOC541788, LOC100382028, LOC542482, LOC100284226, LOC103632985, LOC100193663, LOC103648919, LOC100282929, LOC100274450, LOC100286380, LOC100273072, LOC100285626, LOC103638962

Protein translocation > mitochondrion (45):
LOC100192475, LOC100193036, LOC100193378, LOC100216624, LOC100274105, LOC100274327, LOC100279752, LOC100280402, LOC100280541, LOC100280573, LOC100280763, LOC100280772, LOC100280941, LOC100281793, LOC100281827, LOC100282051, LOC100282065, LOC100282275, LOC100282321, LOC100282876, LOC100283111, LOC100283668, LOC100283851, LOC100284026, LOC100284883,
LOC100285234, LOC100285351, LOC100285900, LOC100286228, LOC100381687, LOC100382702, LOC100856982, LOC103630760, LOC103630827, LOC103640648, LOC103650021, LOC103650438, LOC110120361, OEP163_0, Zm00001eb050060, Zm00001eb130910, Zm00001eb161800, Zm00001eb175490, Zm00001eb223780, Zm00001eb303860

Protein translocation > endoplasmic reticulum (39):
- LOC100191268 (P-loop containing nucleoside triphosphate hydrolase superfamily protein)
- LOC100191361 (uncharacterized LOC100191361)
- LOC100191673 (signal recognition particle receptor homolog 1)
- LOC100192024 (uncharacterized LOC100192024)
- LOC100192526 (uncharacterized LOC100192526)
- LOC100193087 (uncharacterized LOC100193087)
- LOC100193246 (uncharacterized LOC100193246)
- LOC100193266 (uncharacterized LOC100193266)
- LOC100216656 (Signal recognition particle protein)
- LOC100217058 (SecY protein transport family protein)
- LOC100274376 (uncharacterized LOC100274376)
- LOC100276450 (uncharacterized LOC100276450)
- LOC100276798 (SecY protein transport family protein)
- LOC100276891 (uncharacterized LOC100276891)
- LOC100280289 (uncharacterized LOC100280289)
- LOC100280752 (signal recognition particle 14 kDa protein)
- LOC100280873 (protein transport protein Sec61 beta subunit)
- LOC100280916 (protein transport protein SEC61 gamma subunit)
- LOC100281442 (uncharacterized LOC100281442)
- LOC100282410 (signal recognition particle 19 kDa protein)
- LOC100283769 (signal recognition particle receptor beta subunit)
- LOC100286118 (protein transport protein Sec61 beta subunit)
- LOC100286182 (uncharacterized LOC100286182)
- LOC100382925 (uncharacterized LOC100382925)
- LOC100384319 (DnaJ protein ERDJ2A)
- LOC100502496 (Signal recognition particle 54 kDa protein 3)
- LOC103625723 (translocation protein-related)
- LOC103630576 (signal recognition particle 54 kDa protein 2)
- LOC103631960 (outer envelope protein 61)
- LOC103641549 (dnaJ protein ERDJ2)
- LOC103645776 (signal recognition particle 19 kDa protein)
- LOC103651507 (protein transport protein Sec61 subunit beta)
- LOC542750 (signal recognition particle protein subunit 9)
- Zm00001eb010350
- Zm00001eb022020
- Zm00001eb089870
- Zm00001eb146090
- Zm00001eb373950
- Zm00001eb397120

Protein translocation > peroxisome (28):
- LOC100283640 (uncharacterized LOC100283640)
- LOC100282867 (peroxisomal biogenesis factor 19)
- LOC100303903 (uncharacterized LOC100303903)
- LOC100276098 (uncharacterized LOC100276098)
- LOC100193948 (uncharacterized LOC100193948)
- LOC100384040 (3-phosphoinositide-dependent protein kinase-1)
- LOC103654476 (peroxisome biogenesis protein 5)
- Zm00001eb072100
- LOC100192524 (uncharacterized LOC100192524)
- LOC100283823 (peroxin Pex14)
- LOC100273992 (lysine and histidine specific transporter)
- LOC103645998 (peroxisome biogenesis protein 6)
- Zm00001eb185480
- LOC103653276 (peroxisome biogenesis protein 1)
- LOC100193229 (peroxisome assembly factor 1)
- LOC100283272 (uncharacterized LOC100283272)
- LOC100274236 (uncharacterized LOC100274236)
- Zm00001eb046420
- LOC100276441 (Peroxisome biogenesis protein 22)
- LOC100191299 (Peroxisome biogenesis protein 7)
- Zm00001eb375900
- LOC100282993 (peroxin Pex14)
- LOC100284000 (ubiquitin-conjugating enzyme E2 16)
- LOC100191477 (Peroxisome biogenesis protein 5)
- LOC100194278 (uncharacterized LOC100194278)
- LOC100191818 (uncharacterized LOC100191818)
- LOC109939987 (protein PEROXIN-4)
- LOC100276371 (uncharacterized LOC100276371)

Protein translocation > nucleus (99):
IDP351, LOC100191507, LOC100192679, LOC100193260, LOC100193437, LOC100193455, LOC100193549, LOC100193617, LOC100194061, LOC100216910, LOC100272301, LOC100272594, LOC100272797, LOC100273504, LOC100273670, LOC100273684, LOC100273971, LOC100276495, LOC100276843, LOC100277820, LOC100278395, LOC100279848, LOC100281505, LOC100282153, LOC100282282,
LOC100282524, LOC100282843, LOC100282882, LOC100283608, LOC100283675, LOC100284131, LOC100284246, LOC100285840, LOC100286267, LOC100381804, LOC100381924, LOC100381984, LOC100381988, LOC100382556, LOC100382780, LOC100382806, LOC100383460, LOC100383753, LOC100383778, LOC100384150, LOC100384227, LOC100384390, LOC100384809, LOC100501287, LOC100502198,
LOC101202711, LOC103625708, LOC103625902, LOC103625943, LOC103626170, LOC103626805, LOC103628806, LOC103629871, LOC103630277, LOC103632182, LOC103632918, LOC103633334, LOC103633416, LOC103634826, LOC103635172, LOC103635758, LOC103638765, LOC103639423, LOC103639534, LOC103643456, LOC103643902, LOC103645598, LOC103645999, LOC103647839, LOC103647957,
LOC103649953, LOC103651127, LOC103653216, LOC103654391, LOC103655412, LOC118476916, Zm00001eb002050, Zm00001eb026650, Zm00001eb026980, Zm00001eb027130, Zm00001eb047720, Zm00001eb060090, Zm00001eb119700, Zm00001eb135660, Zm00001eb142020, Zm00001eb150600, Zm00001eb202920, Zm00001eb235300, Zm00001eb284800, Zm00001eb293750, Zm00001eb296580, Zm00001eb344350, Zm00001eb358030, Zm00001eb411990

Protein translocation > plasmodesmata intercellular trafficking (4):
LOC100144300, LOC100191355, LOC100282915, LOC103634479
